EMBL GEMs Pseudoalteromonas prydzensis DSM 14232: Valine, leucine, and isoleucine metabolism
Organism: Pseudoalteromonas prydzensis DSM 14232
20 reactions and 17 genes.
The model file names no subsystems; reactions are grouped by the subsystem or pathway that their identifiers have in BiGG, VMH, KEGG or MetaCyc, so a group may be only a fragment of its pathway.

1. 3-hydroxyisobutyryl-CoA hydrolase (3HBCOAHL), EC 3.1.2.4
   H2O + (S)-3-Hydroxyisobutyryl-CoA -> Coenzyme A + H+ + 3-Hydroxy-2-methylpropanoate  (cytosol)

2. 3-hydroxyisobutyrate dehydrogenase (HIBDkt), EC 1.1.1.35
   Nicotinamide adenine dinucleotide + 3-Hydroxy-2-methylpropanoate -> H+ + Nicotinamide adenine dinucleotide - reduced + (S)-Methylmalonate semialdehyde  (cytosol)
   Genes: WP_064666201.1

3. Acetolactate synthase (ACLS), EC 2.2.1.6
   H+ + 2 Pyruvate -> (S)-2-Acetolactate + CO2  (cytosol)
   Genes: (WP_064664982.1 and WP_064664983.1) or (WP_064667330.1 and WP_064667331.1)

4. Ketol-acid reductoisomerase (2,3-dihydroxy-3-methylbutanoate) (KARA1), EC 1.1.1.86
   (R)-2,3-Dihydroxy-3-methylbutanoate + Nicotinamide adenine dinucleotide phosphate <-> (S)-2-Acetolactate + H+ + Nicotinamide adenine dinucleotide phosphate - reduced  (cytosol)
   Genes: WP_064666586.1

5. Acyl CoA dehydrogenase  isobutyryl CoA (ACOADH2), EC 1.3.99.2
   O2 + 2 Isobutyryl-CoA -> 2 H2O + 2 2-Methylprop-2-enoyl-CoA  (cytosol)
   Genes: WP_064666198.1

6. Dihydroxy-acid dehydratase (2,3-dihydroxy-3-methylbutanoate) (DHAD1), EC 4.2.1.9
   (R)-2,3-Dihydroxy-3-methylbutanoate -> 3-Methyl-2-oxobutanoate + H2O  (cytosol)
   Genes: WP_064667332.1 or WP_064668101.1

7. 2-isopropylmalate synthase (IPPS), EC 2.3.3.13
   3-Methyl-2-oxobutanoate + Acetyl-CoA + H2O -> 3-Carboxy-3-hydroxy-4-methylpentanoate + Coenzyme A + H+  (cytosol)
   Genes: WP_064667701.1

8. 2-isopropylmalate hydratase (IPPMIb), EC 4.2.1.33
   2-Isopropylmaleate + H2O <-> 3-Carboxy-3-hydroxy-4-methylpentanoate  (cytosol)
   Genes: WP_064667703.1 and WP_064667704.1

9. Valine dehydrogenase (VALDHr), EC 1.4.1.23, 1.4.1.9
   H2O + Nicotinamide adenine dinucleotide + L-Valine <-> 3-Methyl-2-oxobutanoate + H+ + Nicotinamide adenine dinucleotide - reduced + Ammonium  (cytosol)
   Genes: WP_064667488.1

10. Valine transaminase (VALTA), EC 2.6.1.6
   2-Oxoglutarate + L-Valine <-> 3-Methyl-2-oxobutanoate + L-Glutamate  (cytosol)
   Genes: WP_064665300.1

11. Isoleucine transaminase (ILETA), EC 2.6.1.42
   2-Oxoglutarate + L-Isoleucine <-> (S)-3-Methyl-2-oxopentanoate + L-Glutamate  (cytosol)
   Genes: WP_064665300.1

12. Leucine transaminase (LEUTA), EC 2.6.1.67
   2-Oxoglutarate + L-Leucine <-> 4-Methyl-2-oxopentanoate + L-Glutamate  (cytosol)
   Genes: WP_064665300.1

13. L leucine dehydrogenase (LLEUDr), EC 1.4.1.9
   H2O + L-Leucine + Nicotinamide adenine dinucleotide <-> 4-Methyl-2-oxopentanoate + H+ + Nicotinamide adenine dinucleotide - reduced + Ammonium  (cytosol)
   Genes: WP_064667488.1

14. 3-isopropylmalate dehydrogenase (IPMD), EC 1.1.1.85
   3-Carboxy-2-hydroxy-4-methylpentanoate + Nicotinamide adenine dinucleotide -> 3-Carboxy-4-methyl-2-oxopentanoate + H+ + Nicotinamide adenine dinucleotide - reduced  (cytosol)
   Genes: WP_064667702.1

15. 2-Oxo-4-methyl-3-carboxypentanoate decarboxylation (OMCDC), EC 1.1.1.85
   3-Carboxy-4-methyl-2-oxopentanoate + H+ -> 4-Methyl-2-oxopentanoate + CO2  (cytosol)
   Genes: WP_064667702.1 (can also be spontaneous)

16. 3-isopropylmalate dehydratase (IPPMIa), EC 4.2.1.33
   3-Carboxy-2-hydroxy-4-methylpentanoate <-> 2-Isopropylmaleate + H2O  (cytosol)
   Genes: WP_064667703.1 and WP_064667704.1

17. L-threonine deaminase (THRD_L), EC 4.3.1.19
   L-Threonine -> 2-Oxobutanoate + Ammonium  (cytosol)
   Genes: WP_064667333.1 or WP_064667492.1

18. 2-aceto-2-hydroxybutanoate synthase (ACHBS), EC 2.2.1.6
   2-Oxobutanoate + H+ + Pyruvate -> (S)-2-Aceto-2-hydroxybutanoate + CO2  (cytosol)
   Genes: (WP_064664982.1 and WP_064664983.1) or (WP_064667330.1 and WP_064667331.1)

19. Ketol-acid reductoisomerase (2-Acetolactate) (KARA2), EC 1.1.1.86
   (S)-2-Aceto-2-hydroxybutanoate + H+ + Nicotinamide adenine dinucleotide phosphate - reduced <-> (R)-2,3-Dihydroxy-3-methylpentanoate + Nicotinamide adenine dinucleotide phosphate  (cytosol)
   Genes: WP_064666586.1

20. Dihydroxy-acid dehydratase (2,3-dihydroxy-3-methylpentanoate) (DHAD2), EC 4.2.1.9
   (R)-2,3-Dihydroxy-3-methylpentanoate -> (S)-3-Methyl-2-oxopentanoate + H2O  (cytosol)
   Genes: WP_064667332.1 or WP_064668101.1